Clusters of the STRING functional association network
Organism: Equus caballus
Each line gives the genes, then the name.

CYCS, BIRC7, CASP3, APAF1, XIAP, CASP9 -> Activation of caspases through apoptosome-mediated cleavage
CASP8, RIPK3, RIPK1, TRADD, FAS, FASLG, FADD, CFLAR, CASP10, F6SDY4_HORSE, LOC111776006 -> Regulation by c-FLIP
CASP8, RIPK3, RIPK1, TRADD, CFLAR, CASP10 -> Ripoptosome, and Tumor necrosis factor receptor superfamily complex
BOK, BID, BAD, BAX, BIK, MCL1, BMF, BAK1, GLMP, BBC3, BCL2L1, BCL2, PMAIP1, HRK, BCL2L11 -> Bcl-2 family protein complex, and Apoptosis regulator, Bcl-2, BH3 motif, conserved site
BID, BAX, MCL1, BAK1, BCL2L1, PMAIP1, BCL2L11 -> Bcl-2 family protein complex, and Apoptosis regulator, Bcl-2, BH1 motif, conserved site
TRIB3, FOXO1, SFN, MDM4, AKT2, CCNG1, AKT3, FOXO3, ENSECAP00000023475, MDM2, SIRT1, ENSECAP00000030525, CCNG2, ENSECAP00000030853, TP53, AKT1, LOC100070683, PDPK1, ENSECAP00000046532, SGK1, FOXO4 -> Mixed, incl. Regulation of TP53 Degradation, and FOXO protein, transactivation domain
TRIB3, FOXO1, SFN, MDM4, AKT2, AKT3, FOXO3, ENSECAP00000023475, MDM2, SIRT1, TP53, AKT1, FOXO4 -> Mixed, incl. FOXO protein, transactivation domain, and Protein Kinase B, pleckstrin homology domain
FOXO1, AKT2, FOXO3, SIRT1, AKT1, FOXO4 -> FOXO protein, transactivation domain, and Protein Kinase B, pleckstrin homology domain
SFN, MDM4, ENSECAP00000023475, MDM2, TP53 -> SWIB/MDM2 domain, and Necrosis
CCNG1, ENSECAP00000030525, CCNG2, ENSECAP00000030853, ENSECAP00000046532 -> Regulation of TP53 Degradation
LOC100063722, MAP3K20, HSPB9, DUSP14, HSPB3, DUSP4, MAPK11, LOC111771484, LOC100069804, MAPK8, MAP2K7, LOC111771520, MAPKAPK5, DUSP10, DUSP3, HSPB2, ZNF212, MAPK3, MAPK14, DUSP16, MAPK8IP3, MAPK8IP2, SLC12A9, LOC100059872, PEA15, HSPB1, MOB2, MUSTN1, MAPKAPK2, CDCA7L, MAPK4, HSPB7, MAP2K4, MAP3K7CL, PTPN5, MAPK8IP1, MAP3K1, MAP2K3, MAPK9, MAP2K6, MAPK15, MAP3K5, MTUS2, PTPRR, PTPN7, ENSECAP00000042182, ZNF579, MAP3K10, MAPKAPK3, MAPK6, MAPK10, DUSP2, ZNF2, PP2D1, EML5 -> Mixed, incl. Stress-activated MAPK cascade, and Alpha crystallin/Hsp20 domain
LOC100063722, MAP3K20, HSPB9, DUSP14, HSPB3, DUSP4, MAPK11, LOC111771484, LOC100069804, MAPK8, MAP2K7, LOC111771520, MAPKAPK5, DUSP10, DUSP3, HSPB2, ZNF212, MAPK3, MAPK14, DUSP16, MAPK8IP3, MAPK8IP2, PEA15, HSPB1, MOB2, MAPKAPK2, CDCA7L, MAPK4, HSPB7, MAP2K4, PTPN5, MAPK8IP1, MAP3K1, MAP2K3, MAPK9, MAP2K6, MAPK15, MAP3K5, MTUS2, PTPRR, PTPN7, ZNF579, MAP3K10, MAPKAPK3, MAPK6, MAPK10, DUSP2, ZNF2, EML5 -> Mixed, incl. Stress-activated MAPK cascade, and Alpha crystallin/Hsp20 domain
LOC100063722, MAP3K20, HSPB9, DUSP14, HSPB3, DUSP4, MAPK11, LOC111771484, LOC100069804, MAPK8, MAP2K7, LOC111771520, MAPKAPK5, DUSP10, DUSP3, HSPB2, MAPK3, MAPK14, MAPK8IP3, MAPK8IP2, PEA15, HSPB1, MAPKAPK2, CDCA7L, MAPK4, HSPB7, MAP2K4, PTPN5, MAPK8IP1, MAP3K1, MAP2K3, MAPK9, MAP2K6, MAPK15, MAP3K5, MTUS2, PTPRR, PTPN7, MAP3K10, MAPKAPK3, MAPK6, MAPK10, DUSP2, EML5 -> Mixed, incl. Stress-activated MAPK cascade, and Alpha crystallin/Hsp20 domain
MAP3K20, DUSP14, DUSP4, MAPK11, MAPK8, MAP2K7, DUSP10, DUSP3, MAPK3, MAPK8IP3, MAPK8IP2, MAP2K4, PTPN5, MAPK8IP1, MAP3K1, MAP2K3, MAPK9, MAP2K6, MAP3K5, MTUS2, PTPRR, PTPN7, MAP3K10, MAPK10, DUSP2, EML5 -> Stress-activated MAPK cascade, and Protein-tyrosine phosphatase, KIM-containing
DUSP4, MAPK11, MAPK8, MAP2K7, DUSP3, MAPK3, MAPK8IP3, MAPK8IP2, MAP2K4, PTPN5, MAPK8IP1, MAP3K1, MAP2K3, MAPK9, MAP2K6, MAP3K5, PTPRR, PTPN7, MAPK10 -> Mixed, incl. Mitogen-activated protein (MAP) kinase, conserved site, and Protein-tyrosine phosphatase, KIM-containing
MAPK11, MAPK8, MAP2K7, MAPK8IP3, MAPK8IP2, MAP2K4, MAPK8IP1, MAP3K1, MAP2K3, MAPK9, MAP2K6, MAP3K5, MAPK10 -> Mixed, incl. JUN kinase activity, and JNK-interacting protein 1
MAPK8, MAP2K7, MAP2K4, MAP3K1, MAPK9 -> JUN kinase activity, and Negative regulation of motor neuron apoptotic process
DUSP3, MAPK3, PTPN5, PTPRR, PTPN7 -> Protein-tyrosine phosphatase, KIM-containing, and Regulation of Golgi inheritance
HSPB9, HSPB3, LOC111771484, MAPKAPK5, HSPB2, MAPK14, HSPB1, MAPKAPK2, MAPK4, HSPB7, MAPKAPK3, MAPK6 -> Alpha crystallin/Hsp20 domain, and MAP kinase activated protein kinase, C-terminal
MAPKAPK5, MAPK14, HSPB1, MAPKAPK2, MAPK4, MAPKAPK3, MAPK6 -> MAP kinase activated protein kinase, C-terminal, and Mitogen-activated protein (MAP) kinase, ERK3/4
SLC12A9, LOC100059872, MUSTN1, MAP3K7CL, ENSECAP00000042182, PP2D1 -> Mixed, incl. Regulation of type II hypersensitivity, and Cortical endoplasmic reticulum
USP18, ISG15, SAMD9, SAMD9L, EIF2AK4, ADAR, BST2, OR52B6, LOC100058990, TRIM22, TRIM21, IFN-OMEGA2, NEURL3, EIF2AK1, TMEM170B, IFIH1, OAS3, SAMHD1, IFI44L, EPSTI1, DDX41, OAS1, CDR2, OAS2, RNASEL, HERC5, SERINC5, HSH2D, LRRFIP1, MX1, FLII, DDX58, RTP4, BCL2L14, RNF213, IFIT3, MARCHF8, ISG20, LRRFIP2, IFIT2, DNAJC3, EIF2AK2, DEFB118, IFI6, DHX58, ABCE1, XAF1, IFITM10, ERCC6L2, RSAD2, HERC6, LOC100630879, HEPACAM2, ZBP1, IFIT5, IFITM5, MAVS, TRIM25, LOC100056988, IFI44 -> Mixed, incl. Negative regulation of viral genome replication, and Defense response to virus
USP18, ISG15, SAMD9, SAMD9L, EIF2AK4, ADAR, BST2, OR52B6, LOC100058990, TRIM22, IFN-OMEGA2, NEURL3, EIF2AK1, TMEM170B, IFIH1, OAS3, SAMHD1, IFI44L, EPSTI1, OAS1, OAS2, RNASEL, HERC5, SERINC5, HSH2D, MX1, DDX58, RTP4, BCL2L14, RNF213, IFIT3, MARCHF8, ISG20, IFIT2, DNAJC3, EIF2AK2, DEFB118, IFI6, DHX58, ABCE1, XAF1, IFITM10, ERCC6L2, RSAD2, HERC6, LOC100630879, HEPACAM2, ZBP1, IFIT5, IFITM5, MAVS, TRIM25, IFI44 -> Mixed, incl. Negative regulation of viral genome replication, and Defense response to virus
USP18, ISG15, SAMD9, SAMD9L, EIF2AK4, ADAR, OR52B6, LOC100058990, TRIM22, IFN-OMEGA2, NEURL3, EIF2AK1, IFIH1, OAS3, IFI44L, EPSTI1, OAS1, OAS2, RNASEL, HERC5, HSH2D, MX1, DDX58, RTP4, BCL2L14, RNF213, IFIT3, ISG20, IFIT2, DNAJC3, EIF2AK2, DEFB118, IFI6, DHX58, ABCE1, XAF1, ERCC6L2, RSAD2, HERC6, LOC100630879, HEPACAM2, ZBP1, IFIT5, MAVS, TRIM25, IFI44 -> Mixed, incl. Negative regulation of viral genome replication, and Regulation of translational initiation in response to stress
USP18, ISG15, SAMD9, SAMD9L, EIF2AK4, ADAR, LOC100058990, EIF2AK1, IFIH1, OAS3, IFI44L, EPSTI1, OAS1, OAS2, RNASEL, HERC5, HSH2D, MX1, DDX58, RTP4, IFIT3, ISG20, IFIT2, DNAJC3, EIF2AK2, DEFB118, IFI6, DHX58, ABCE1, XAF1, ERCC6L2, RSAD2, LOC100630879, HEPACAM2, ZBP1, IFIT5, MAVS, TRIM25, IFI44 -> Mixed, incl. Negative regulation of viral genome replication, and Regulation of translational initiation in response to stress
USP18, ISG15, EIF2AK4, ADAR, LOC100058990, EIF2AK1, IFIH1, OAS3, IFI44L, EPSTI1, OAS1, OAS2, HERC5, HSH2D, MX1, DDX58, RTP4, IFIT3, ISG20, IFIT2, DNAJC3, EIF2AK2, IFI6, DHX58, XAF1, RSAD2, LOC100630879, ZBP1, IFIT5, MAVS, TRIM25, IFI44 -> Mixed, incl. Negative regulation of viral genome replication, and Regulation of translational initiation in response to stress
USP18, ISG15, ADAR, IFIH1, OAS3, IFI44L, EPSTI1, OAS1, OAS2, HERC5, HSH2D, MX1, DDX58, RTP4, IFIT3, ISG20, IFIT2, IFI6, DHX58, XAF1, RSAD2, ZBP1, IFIT5, MAVS, TRIM25, IFI44 -> Mixed, incl. Negative regulation of viral genome replication, and Z-binding domain
USP18, ISG15, ADAR, IFIH1, OAS3, OAS1, OAS2, HERC5, MX1, DDX58, RTP4, IFIT3, ISG20, IFIT2, IFI6, DHX58, RSAD2, IFIT5, MAVS, TRIM25, IFI44 -> Mixed, incl. Negative regulation of viral genome replication, and C-terminal domain of RIG-I
USP18, ISG15, IFIH1, HERC5, MX1, DDX58, RTP4, IFIT3, ISG20, IFIT2, IFI6, DHX58, RSAD2, MAVS, TRIM25, IFI44 -> Mixed, incl. Caspase recruitment domain, and ISG15-protein conjugation
USP18, ISG15, HERC5, MX1, RTP4, IFIT3, ISG20, IFIT2, IFI6, RSAD2, IFI44 -> Mixed, incl. ISG15-protein conjugation, and interleukin-27-mediated signaling pathway
USP18, ISG15, MX1, RSAD2, IFI44 -> Mixed, incl. Regulation of protein oligomerization, and interleukin-27-mediated signaling pathway
IFIH1, DDX58, DHX58, MAVS, TRIM25 -> Caspase recruitment domain, and C-terminal domain of RIG-I
EIF2AK4, LOC100058990, EIF2AK1, DNAJC3, EIF2AK2, LOC100630879 -> Eukaryotic translation initiation factor 2alpha kinase activity, and Symbiont intracellular protein transport in host
IFN-OMEGA2, NEURL3, BCL2L14, RNF213, HERC6 -> Mixed, incl. Zinc finger, RZ-type, and Domain in neuralized proteins
BST2, TMEM170B, SAMHD1, SERINC5, MARCHF8, IFITM10, IFITM5 -> Mixed, incl. dGTP catabolic process, and Transmembrane protein 170
TRIM21, DDX41, LRRFIP1, FLII, LOC100056988 -> Mixed, incl. LRRFIP family, and HIN-200/IF120x
LOC111769716, TRIM54, TRIM9, RAI2, TRIM59, ZNF248, TRIM42, TRIM32, ZDHHC1, TRIM13, TRIM50, NLRC3, EI24, TRIM11, TRIM8, TRIM14, TRIM69, TRIM3, TRIM56, NLRX1, TRIM66, TRIM62, TRIM38, TRIM37, TP53I3, TRIM6, TRIM23, YPEL2, STING1, LOC111772291, PALM2AKAP2, TRIM44, PTP4A3, ENSECAP00000038723, TRIM2, CHD6, DPP3, TRIM4, PPM1A -> B-box-type zinc finger, and STING mediated induction of host immune responses
LOC111769716, TRIM54, TRIM9, TRIM59, ZNF248, TRIM42, TRIM32, ZDHHC1, TRIM13, TRIM50, NLRC3, TRIM11, TRIM8, TRIM14, TRIM69, TRIM3, TRIM56, NLRX1, TRIM66, TRIM62, TRIM38, TRIM37, TRIM23, YPEL2, STING1, LOC111772291, TRIM44, PTP4A3, ENSECAP00000038723, TRIM2, CHD6, DPP3, TRIM4, PPM1A -> B-box-type zinc finger, and STING mediated induction of host immune responses
LOC111769716, TRIM54, TRIM9, TRIM59, ZNF248, TRIM42, TRIM32, ZDHHC1, TRIM50, NLRC3, TRIM11, TRIM8, TRIM14, TRIM69, TRIM3, TRIM56, NLRX1, TRIM66, TRIM62, TRIM38, TRIM23, STING1, LOC111772291, TRIM44, PTP4A3, ENSECAP00000038723, TRIM2, TRIM4, PPM1A -> B-box-type zinc finger, and STING mediated induction of host immune responses
LOC111769716, TRIM54, TRIM9, TRIM59, TRIM42, TRIM11, TRIM8, TRIM14, TRIM69, TRIM3, TRIM66, TRIM62, TRIM38, TRIM23, LOC111772291, TRIM44, TRIM2 -> Mixed, incl. B-Box C-terminal domain, and Negative regulation of viral transcription
